EMBL GEMs Rhodonellum psychrophilum GCM71 DSM 17998: Exchange and demand reactions
Organism: Rhodonellum psychrophilum GCM71 DSM 17998
153 reactions.

Boundary reactions, extracellular space, both ways: D-Glucose; H2O; Meso-2,6-Diaminoheptanedioate; H+; 2-Phosphoglycolate; 3,4-Dihydroxybenzoate; L-Leucine; 3-Methylbutanoic acid; 3-Oxoadipate; 4-Hydroxybenzaldehyde; L-Alanine; Chloride; L-alanine-D-glutamate-meso-2,6-diaminoheptanedioate-D-alanine; 5-Dehydro-D-gluconate; L-Arabinose; 4-Aminobutanoate; Acetaldehyde; Acetate; Choline; Phosphate; Ammonium; L-Malate; D-Alanyl-D-alanine; L-Asparagine; D-Alanine; L-Glutamine; Glycine; L-Arginine; AMP; Cys-Gly; Maltose; Amylose (n=300 repeat units, alpha-1,4-glc); D Arabinose; Fe3+; L-Lysine; Ornithine; Potassium; L-Proline; Cellobiose; Methanol; Butyrate (n-C4:0); Benzaldehyde; Benzoate; Calcium; Choline sulfate; Citrate; Magnesium; Mn2+; Co2+; Zinc; Succinate; Formate; Cold adapted KDO(2)-lipid (A); Oxalate; CO2; Cu2+; Cu+; O2; L-Glutamate; Cytidine; Diacetyl; Decanoate (n-C10:0); Deoxycytidine; Dihydroxyacetone; D-Lactate; D-Serine; D-Galacturonate; Ethanolamine; Ethanol; H2; Fe2+; Enterochelin; Fe-enterobactin; L-Fucose; Sn-Glycero-3-phosphoethanolamine; D-Galactose; Galactitol; Reduced glutathione; D-Gluconate; D Gluconate; D-Glucuronate; Beta-1,3/1,4-glucan (Barley, n=6, Glc beta1->3,4 Glc); Beta-1,3/1,4-glucan (Barley, n=4, Glc beta1->3,4 Glc); Glycine betaine; Glycogen (n=1500 repeat units) (glc alpha 1,4/6 glc); Glycerol; 4-Amino-4-deoxy-L-arabinose modified core oligosaccharide lipid A (G. metallireducens, variant 2); Oxidized glutathione; Hydrogen peroxide; Guanine; Hydrogen sulfide; 4-Hydroxyphenylacetate; Hypoxanthine; Hexanoate (n-C6:0); Taurine; Isobutyrate; L-Idonate; L-Isoleucine; Myo-Inositol; KDO(2)-lipid IV(A); Alpha L Arabinan; Lactose; L-alanine-D-glutamate; L-alanine-L-glutamate; L-Lactate; Laminaribiose; Laminarin (n=30 repeat units, beta -1,3 glc); Maltoheptaose; Maltohexaose; Molybdate; Undecaprenyl-diphospho-N-acetylmuramoyl-(N-acetylglucosamine)-L-ala-D-glu-meso-2,6-diaminopimeloyl-D-ala-D-ala; Undecaprenyl diphosphate; NMN; Nitrite; UMP; Nitrate; Uridine; Undecaprenyl diphosphate galactose-rhamnose-mannose-abequose-acetyl; Octanoate (n-C8:0); Phenylacetic acid; Phthiocerol dimycocerosate A (Mtb); Propionate (n-C3:0); 1-Propanol; Putrescine; Pyruvate; Sulfate; Urate; L-Valine; Raffinose; Spermidine; Urea; L-Rhamnose; Salmochelin-S4-Fe-III; Salmochelin-S4; D-Sorbitol; Sulfite; Sulfur; Tetrathionate; Thiamin; Thymidine; Toluene; Trehalose; Thiosulfate; Undecaprenyl phosphate; Xylan (12 backbone units, 3 glcur side chain); Xylan (4 backbone units, 1 glcur side chain); Xylan (8 backbone units, 2 glcur side chain); D-Xylose; L-Xylulose.

Boundary reactions, cytosol, leaves the system: 5'-deoxyribose; Bis-molybdopterin guanine dinucleotide; Heme O; Siroheme.